Organism: Helcobacillus massiliensis. Proteins placed by automatic annotation (unreviewed entries).

Sub-pathway: FAD from FMN
Step 1 of 1: FAD synthase (EC 2.7.7.2); riboflavin kinase (EC 2.7.1.26). Genes: FHX50_000041 (A0A839QMT6)
  FMN + ATP + H(+) = FAD + diphosphate [RHEA:17237]
  riboflavin + ATP = FMN + ADP + H(+) [RHEA:14357]

Pathway: FAD biosynthesis (cofactor biosynthesis) in Helcobacillus massiliensis.
